Organism: Youngiibacter fragilis 232.1. Proteins placed by automatic annotation (unreviewed entries).

Sub-pathway: adenosylcobalamin from cob(II)yrinate a,c-diamide
Step 2 of 7: corrinoid adenosyltransferase (EC 2.5.1.17). Genes: T472_0210615 (V7I337)
  2 cob(II)alamin + reduced [electron-transfer flavoprotein] + 2 ATP = 2 adenosylcob(III)alamin + 2 triphosphate + oxidized [electron-transfer flavoprotein] + 3 H(+) [RHEA:28671]
  2 cob(II)yrinate a,c diamide + reduced [electron-transfer flavoprotein] + 2 ATP = 2 adenosylcob(III)yrinate a,c-diamide + 2 triphosphate + oxidized [electron-transfer flavoprotein] + 3 H(+) [RHEA:11528]

Pathway: adenosylcobalamin biosynthesis (cofactor biosynthesis) in Youngiibacter fragilis 232.1.
